Pathway: Circadian rhythm - fly - Neogale vison (American mink)
KEGG pathway nvs04711
Organism: Neogale vison (American mink) (Eukaryotes > Animals > Mammals > Carnivora)
Projected from a reference pathway through KEGG orthologs, so not all of it need apply to this organism.
Class: Organismal Systems > Environmental adaptation

Circadian rhythm is an internal biological clock, which enables to sustain an approximately 24-hour rhythm in the absence of environmental cues. In the fruit fly Drosophila melanogaster, seven genes that contribute to the central clock function are known: period (per), timeless (tim), Clock (Clk), cycle (cyc), vrille (vri), double-time (dbt), and shaggy (sgg). The core of the circadian clock consists of molecular feedback loops where per and tim gene products (PER and TIM proteins) eventually turn off their own transcription. The CLK/CYC heterodimer activates transcription of per and tim genes, while the PER and TIM repressor proteins accumulate in the cytoplasm. After nuclear entry of PER and TIM, transcription is inhibited by direct binding of the PER/TIM heterodimer to the CLK/CYC heterodimer. This shutoff lasts until the PER and TIM proteins are degraded allowing a new round of transcription to occur.

## Interactions and regulation (reference wiring, genes placed by orthology)
Key: -> activation, -| inhibition, => induced expression, =| repressed expression, --- binding, -+- dissociation, ..> indirect effect, -/- lost interaction, ... state change.
122892502 [CSNK1E] phosphorylates PER2
PER2 -> the complex of 122892502 [CSNK1E] + PER2
the complex of 122892502 [CSNK1E] + PER2 ... the complex of 122892502 [CSNK1E] + PER2
the complex of 122892502 [CSNK1E] + PER2 ... the complex of 122892502 [CSNK1E] + PER2
the complex of 122892502 [CSNK1E] + PER2 -| the complex of BMAL1 + CLOCK
the complex of BMAL1 + CLOCK => PER2; HLF
HLF => CLOCK; BMAL1
the complex of LSM12 + ATXN2L/ATXN2 -> PER2 (indirect effect)

## Genes
CLOCK (122890472): circadian locomoter output cycles protein kaput isoform X1 [K02223; EC 2.3.1.48]
BMAL1 (122912736): aryl hydrocarbon receptor nuclear translocator-like protein 1 isoform X1 [K02296]
PER2 (122902460): period circadian protein 2 [K02633]
GSK3B (122908538): glycogen synthase kinase-3 beta isoform X1 [K03083; EC 2.7.11.26]
122892502: casein kinase I isoform X1 [K08960; EC 2.7.11.1]
HLF (122906558): hepatic leukemia factor isoform X1 [K09057]
ATXN2L (122896147): ataxin-2-like protein isoform X1 [K23625]
ATXN2 (122903427): ataxin-2 isoform X1 [K23625]
LSM12 (122906151): protein LSM12 [K23643]
